Bostr.30275s0319 targets
Boechera stricta, PlantRegMap

Method: promoter motif matches that lie in conserved elements or pass the FunTFBS conservation filter

Targets with a functional binding site (FunTFBS) (502):
Bostr.0597s0100, Bostr.30275s0290, Bostr.26959s0320, Bostr.13158s0217, Bostr.18473s0090, Bostr.2021s0020, Bostr.7867s0571, Bostr.27895s0066, Bostr.20129s0533, Bostr.15774s0167, Bostr.10199s0077, Bostr.25219s0303, Bostr.20129s0266, Bostr.20129s0495, Bostr.13129s0353, Bostr.11793s0004, Bostr.0597s0176, Bostr.27991s0160, Bostr.20129s0152, Bostr.18473s0046, Bostr.26675s0372, Bostr.18473s0260, Bostr.19046s0013, Bostr.2570s0206, Bostr.27991s0063,
Bostr.2647s0002, Bostr.13671s0387, Bostr.10273s0373, Bostr.13671s0071, Bostr.4825s0017, Bostr.13129s0021, Bostr.13129s0483, Bostr.26675s0400, Bostr.2128s0171, Bostr.3359s0180, Bostr.20129s0446, Bostr.29827s0058, Bostr.30275s0481, Bostr.2128s0056, Bostr.7128s0024, Bostr.26527s0391, Bostr.0556s0091, Bostr.13158s0051, Bostr.7128s0130, Bostr.12659s0069, Bostr.23794s0664, Bostr.26527s0045, Bostr.19424s0567, Bostr.30275s0337, Bostr.9345s0012,
Bostr.30275s0215, Bostr.2570s0207, Bostr.12659s0373, Bostr.20129s0095, Bostr.28625s0075, Bostr.26833s0649, Bostr.25993s0234, Bostr.0568s0139, Bostr.15774s0069, Bostr.3640s0166, Bostr.19424s0670, Bostr.23794s0353, Bostr.23794s0531, Bostr.0697s0054, Bostr.24513s0031, Bostr.2570s0161, Bostr.19424s1133, Bostr.20129s0535, Bostr.19424s0990, Bostr.23794s0018, Bostr.23794s0739, Bostr.7867s0973, Bostr.10064s0013, Bostr.13158s0263, Bostr.15697s0046,
Bostr.26833s0399, Bostr.1460s0031, Bostr.13129s0414, Bostr.26675s0154, Bostr.27991s0183, Bostr.30275s0162, Bostr.2128s0174, Bostr.0568s0320, Bostr.23794s0206, Bostr.26833s0274, Bostr.26527s0471, Bostr.2902s0233, Bostr.7128s0687, Bostr.19424s0363, Bostr.19424s0537, Bostr.13129s0425, Bostr.13158s0023, Bostr.7128s0376, Bostr.6864s0047, Bostr.25219s0062, Bostr.2570s0258, Bostr.5325s0009, Bostr.23794s0319, Bostr.7867s0029, Bostr.11793s0103,
Bostr.29223s0175, Bostr.20129s0120, Bostr.26527s0336, Bostr.6251s0161, Bostr.2570s0268, Bostr.7128s0644, Bostr.7867s1093, Bostr.6251s0103, Bostr.13129s0148, Bostr.6251s0045, Bostr.20129s0541, Bostr.26527s0387, Bostr.29827s0198, Bostr.10273s0462, Bostr.19424s0725, Bostr.8819s0001, Bostr.2983s0170, Bostr.10273s0231, Bostr.26675s0122, Bostr.22495s0006, Bostr.6864s0169, Bostr.9345s0019, Bostr.1460s0189, Bostr.26833s0015, Bostr.26833s0383,
Bostr.10689s0037, Bostr.0556s0776, Bostr.29223s0110, Bostr.0597s0041, Bostr.19424s0954, Bostr.3288s0138, Bostr.26675s0124, Bostr.28625s0002, Bostr.26527s0363, Bostr.3288s0083, Bostr.19424s1076, Bostr.0597s0103, Bostr.24513s0046, Bostr.19424s0629, Bostr.7903s0063, Bostr.12659s0021, Bostr.4824s0062, Bostr.30275s0291, Bostr.26326s0005, Bostr.7128s0129, Bostr.13175s0015, Bostr.7128s0015, Bostr.6758s0024, Bostr.19427s0008, Bostr.17775s0005,
Bostr.7867s0516, Bostr.0597s0015, Bostr.2128s0084, Bostr.0568s0265, Bostr.0568s0510, Bostr.13671s0048, Bostr.7200s0143, Bostr.28625s0006, Bostr.7867s1622, Bostr.7867s0799, Bostr.25993s0506, Bostr.0568s0254, Bostr.6864s0128, Bostr.26833s0745, Bostr.7867s0800, Bostr.13175s0055, Bostr.19424s1132, Bostr.23794s0733, Bostr.13671s0258, Bostr.3359s0096, Bostr.3640s0016, Bostr.3359s0106, Bostr.15774s0223, Bostr.20129s0063, Bostr.15697s0028,
Bostr.22157s0009, Bostr.13129s0362, Bostr.26675s0162, Bostr.28625s0188, Bostr.25219s0479, Bostr.25219s0276, Bostr.10273s0459, Bostr.15774s0225, Bostr.22252s0328, Bostr.13175s0101, Bostr.25542s0160, Bostr.7867s1261, Bostr.7867s0634, Bostr.7867s0866, Bostr.26833s0938, Bostr.3751s0020, Bostr.26833s0284, Bostr.20129s0536, Bostr.19424s1077, Bostr.3148s0084, Bostr.10273s0093, Bostr.13158s0241, Bostr.7867s0517, Bostr.25993s0144, Bostr.1460s0056,
Bostr.10040s0205, Bostr.20055s0103, Bostr.20129s0191, Bostr.2902s0257, Bostr.2128s0123, Bostr.0556s0122, Bostr.22252s0274, Bostr.10040s0299, Bostr.25219s0151, Bostr.10199s0128, Bostr.2128s0166, Bostr.3288s0082, Bostr.12659s0385, Bostr.0556s0118, Bostr.6758s0047, Bostr.25542s0100, Bostr.2902s0062, Bostr.2618s0041, Bostr.26527s0302, Bostr.2392s0060, Bostr.13671s0052, Bostr.7305s0021, Bostr.25463s0156, Bostr.20505s0099, Bostr.29344s0017,
Bostr.25219s0509, Bostr.6864s0018, Bostr.0568s0239, Bostr.2128s0011, Bostr.27895s0151, Bostr.24399s0014, Bostr.13129s0363, Bostr.25993s0077, Bostr.25219s0061, Bostr.13175s0014, Bostr.15697s0113, Bostr.17584s0010, Bostr.25993s0274, Bostr.7867s1406, Bostr.5022s0036, Bostr.13175s0033, Bostr.13553s0003, Bostr.10040s0241, Bostr.13129s0472, Bostr.0568s0179, Bostr.7867s0927, Bostr.12587s0002, Bostr.7128s0231, Bostr.0697s0071, Bostr.7867s1597,
Bostr.0568s0333, Bostr.29827s0051, Bostr.19424s1010, Bostr.0597s0111, Bostr.13671s0043, Bostr.7903s0029, Bostr.12659s0219, Bostr.6864s0031, Bostr.26833s0153, Bostr.6864s0229, Bostr.13158s0018, Bostr.18351s0269, Bostr.7128s0277, Bostr.7365s0031, Bostr.13129s0445, Bostr.3877s0034, Bostr.7867s0470, Bostr.7200s0046, Bostr.12659s0274, Bostr.2199s0015, Bostr.30275s0240, Bostr.25993s0145, Bostr.26833s0285, Bostr.6864s0048, Bostr.0568s0509,
Bostr.29827s0264, Bostr.13175s0035, Bostr.0556s0415, Bostr.0556s0320, Bostr.4824s0069, Bostr.22252s0329, Bostr.19424s0856, Bostr.20903s0166, Bostr.0556s0169, Bostr.25219s0336, Bostr.30275s0410, Bostr.12645s0039, Bostr.7867s0787, Bostr.13129s0062, Bostr.7128s0270, Bostr.19424s0472, Bostr.13158s0340, Bostr.2570s0241, Bostr.0568s0274, Bostr.18351s0073, Bostr.25219s0319, Bostr.0556s0777, Bostr.3148s0011, Bostr.20129s0001, Bostr.5763s0054,
Bostr.3359s0095, Bostr.20903s0010, Bostr.10273s0424, Bostr.0556s0235, Bostr.0124s0067, Bostr.0697s0069, Bostr.7200s0043, Bostr.26833s0260, Bostr.7867s0653, Bostr.0556s0119, Bostr.20903s0101, Bostr.28243s0025, Bostr.7867s0956, Bostr.7867s1299, Bostr.15697s0175, Bostr.26833s0406, Bostr.19424s0688, Bostr.25219s0337, Bostr.18473s0362, Bostr.7128s0025, Bostr.23794s0218, Bostr.23794s0665, Bostr.29344s0006, Bostr.2392s0058, Bostr.13129s0050,
Bostr.11568s0048, Bostr.25463s0062, Bostr.7128s0287, Bostr.2983s0150, Bostr.25542s0035, Bostr.3640s0040, Bostr.19424s0677, Bostr.26527s0050, Bostr.22252s0251, Bostr.18351s0333, Bostr.25219s0510, Bostr.25219s0511, Bostr.2128s0047, Bostr.26833s0763, Bostr.8819s0069, Bostr.7867s0633, Bostr.19424s0991, Bostr.18351s0276, Bostr.2902s0366, Bostr.15774s0051, Bostr.15697s0218, Bostr.25993s0183, Bostr.30057s0074, Bostr.7867s0053, Bostr.2570s0220,
Bostr.29827s0274, Bostr.30275s0185, Bostr.19424s1116, Bostr.25993s0006, Bostr.25219s0487, Bostr.10689s0064, Bostr.7200s0045, Bostr.0597s0114, Bostr.19424s0359, Bostr.10040s0029, Bostr.26959s0232, Bostr.12659s0374, Bostr.18351s0162, Bostr.13158s0182, Bostr.3640s0015, Bostr.7867s1108, Bostr.24561s0001, Bostr.23794s0054, Bostr.6864s0289, Bostr.19424s0424, Bostr.26833s0509, Bostr.3359s0114, Bostr.25542s0036, Bostr.6864s0006, Bostr.7128s0021,
Bostr.25219s0069, Bostr.25463s0149, Bostr.22252s0302, Bostr.12659s0295, Bostr.7128s0218, Bostr.3640s0088, Bostr.13671s0368, Bostr.10273s0333, Bostr.26833s0141, Bostr.26675s0233, Bostr.26833s0353, Bostr.26675s0217, Bostr.27895s0155, Bostr.7128s0278, Bostr.13129s0444, Bostr.12659s0010, Bostr.2902s0367, Bostr.22252s0321, Bostr.7365s0062, Bostr.30275s0007, Bostr.2983s0137, Bostr.20505s0080, Bostr.3148s0124, Bostr.10273s0431, Bostr.7867s1259,
Bostr.3359s0030, Bostr.7867s0232, Bostr.26959s0095, Bostr.20129s0015, Bostr.7903s0141, Bostr.15697s0179, Bostr.22157s0027, Bostr.7200s0071, Bostr.15697s0254, Bostr.10273s0013, Bostr.26527s0097, Bostr.30057s0085, Bostr.12659s0009, Bostr.0568s0036, Bostr.26527s0345, Bostr.2570s0095, Bostr.24399s0038, Bostr.19424s1097, Bostr.23794s0352, Bostr.13158s0272, Bostr.26833s0375, Bostr.7128s0406, Bostr.21942s0016, Bostr.26833s0650, Bostr.2570s0160,
Bostr.29514s0002, Bostr.7903s0007, Bostr.7867s1330, Bostr.0556s0125, Bostr.13175s0034, Bostr.19424s0957, Bostr.25993s0443, Bostr.25993s0444, Bostr.26675s0004, Bostr.7867s0418, Bostr.0568s0238, Bostr.26959s0404, Bostr.30275s0104, Bostr.29044s0019, Bostr.20129s0538, Bostr.0568s0144, Bostr.5022s0057, Bostr.7305s0069, Bostr.6192s0013, Bostr.18351s0034, Bostr.19424s1011, Bostr.20903s0009, Bostr.1460s0192, Bostr.13129s0115, Bostr.1460s0021,
Bostr.19424s0255, Bostr.23794s0422, Bostr.13404s0004, Bostr.0568s0045, Bostr.0697s0059, Bostr.30275s0214, Bostr.3127s0002, Bostr.12659s0020, Bostr.18473s0075, Bostr.1460s0029, Bostr.0556s0269, Bostr.23794s0239, Bostr.10273s0216, Bostr.24513s0224, Bostr.22157s0133, Bostr.3288s0039, Bostr.23794s0058, Bostr.25542s0210, Bostr.7128s0457, Bostr.24513s0132, Bostr.7128s0219, Bostr.0556s0585, Bostr.0124s0172, Bostr.7867s1251, Bostr.22252s0095,
Bostr.9081s0005, Bostr.13158s0282, Bostr.5022s0058, Bostr.0556s0414, Bostr.25219s0380, Bostr.29223s0112, Bostr.7128s0238, Bostr.19424s0108, Bostr.2570s0147, Bostr.26833s0720, Bostr.26833s0891, Bostr.20129s0454, Bostr.15774s0166, Bostr.12659s0284, Bostr.22252s0096, Bostr.28625s0320, Bostr.25993s0154, Bostr.13671s0208, Bostr.3288s0036, Bostr.1460s0188, Bostr.1774s0016, Bostr.19046s0035, Bostr.25993s0461, Bostr.19424s1124, Bostr.19424s0186,
Bostr.24513s0180, Bostr.7903s0044

Targets with a motif in a conserved element (1010):
Bostr.25542s0141, Bostr.26833s0473, Bostr.19424s0917, Bostr.3288s0090, Bostr.25993s0515, Bostr.27991s0003, Bostr.29223s0101, Bostr.7128s0634, Bostr.13129s0410, Bostr.6251s0062, Bostr.7867s0976, Bostr.18351s0423, Bostr.27895s0074, Bostr.25219s0545, Bostr.9345s0064, Bostr.10273s0148, Bostr.30275s0416, Bostr.2128s0127, Bostr.7867s0365, Bostr.16335s0078, Bostr.24513s0128, Bostr.0568s0470, Bostr.3359s0070, Bostr.7867s0040, Bostr.23794s0809,
Bostr.20505s0075, Bostr.25219s0344, Bostr.7128s0512, Bostr.13208s0047, Bostr.3288s0168, Bostr.20129s0341, Bostr.19424s0739, Bostr.15697s0424, Bostr.20505s0070, Bostr.2902s0137, Bostr.7867s0164, Bostr.0556s0348, Bostr.18473s0052, Bostr.11793s0036, Bostr.19046s0079, Bostr.3288s0034, Bostr.13129s0448, Bostr.0697s0152, Bostr.18351s0074, Bostr.13129s0494, Bostr.20129s0233, Bostr.13158s0294, Bostr.5325s0034, Bostr.19424s1103, Bostr.6864s0088,
Bostr.26527s0359, Bostr.12659s0251, Bostr.25993s0432, Bostr.10064s0075, Bostr.20903s0065, Bostr.12659s0302, Bostr.20055s0042, Bostr.28625s0215, Bostr.25463s0394, Bostr.18351s0118, Bostr.26527s0374, Bostr.13671s0291, Bostr.13175s0029, Bostr.18351s0429, Bostr.25542s0161, Bostr.12645s0001, Bostr.29246s0042, Bostr.0124s0173, Bostr.7867s1626, Bostr.0568s0168, Bostr.7867s1272, Bostr.5224s0004, Bostr.7867s1633, Bostr.19424s0879, Bostr.7867s0975,
Bostr.21942s0014, Bostr.23794s0525, Bostr.7365s0055, Bostr.20129s0043, Bostr.2983s0144, Bostr.13129s0163, Bostr.23794s0154, Bostr.13208s0005, Bostr.13158s0359, Bostr.1460s0194, Bostr.0568s0531, Bostr.0568s0211, Bostr.7867s1398, Bostr.3148s0166, Bostr.1460s0135, Bostr.26527s0163, Bostr.20505s0088, Bostr.19424s0969, Bostr.7867s0830, Bostr.18351s0282, Bostr.18351s0255, Bostr.13158s0140, Bostr.13158s0196, Bostr.7867s1284, Bostr.10040s0028,
Bostr.0568s0015, Bostr.22252s0188, Bostr.26527s0408, Bostr.18351s0012, Bostr.13129s0161, Bostr.15774s0245, Bostr.13129s0092, Bostr.20505s0042, Bostr.26833s0427, Bostr.19424s0228, Bostr.23794s0226, Bostr.7867s1279, Bostr.6864s0233, Bostr.13671s0306, Bostr.23794s0856, Bostr.25542s0176, Bostr.2618s0006, Bostr.7867s1225, Bostr.7128s0552, Bostr.18473s0254, Bostr.13175s0031, Bostr.7867s0148, Bostr.2902s0034, Bostr.0568s0260, Bostr.20968s0003,
Bostr.3640s0004, Bostr.12659s0312, Bostr.3148s0125, Bostr.20505s0015, Bostr.23794s0431, Bostr.15697s0189, Bostr.19424s0526, Bostr.4825s0015, Bostr.18473s0104, Bostr.0124s0179, Bostr.20129s0304, Bostr.26833s0864, Bostr.26833s0060, Bostr.4824s0064, Bostr.15697s0196, Bostr.19424s0908, Bostr.23997s0007, Bostr.27895s0164, Bostr.3877s0058, Bostr.19424s0065, Bostr.18473s0101, Bostr.2902s0165, Bostr.6251s0051, Bostr.26833s0338, Bostr.23794s0087,
Bostr.6251s0105, Bostr.29044s0110, Bostr.26833s0587, Bostr.13158s0151, Bostr.15774s0140, Bostr.2570s0184, Bostr.7867s1237, Bostr.0556s0705, Bostr.26833s0713, Bostr.18473s0238, Bostr.5022s0108, Bostr.0568s0541, Bostr.30275s0009, Bostr.0697s0153, Bostr.19046s0043, Bostr.0568s0146, Bostr.8169s0029, Bostr.0556s0579, Bostr.10040s0212, Bostr.7128s0258, Bostr.7128s0428, Bostr.0568s0171, Bostr.26833s0005, Bostr.0556s0596, Bostr.7128s0595,
Bostr.3877s0035, Bostr.6758s0034, Bostr.10040s0196, Bostr.28625s0178, Bostr.26527s0353, Bostr.25993s0224, Bostr.13158s0096, Bostr.0568s0526, Bostr.26959s0087, Bostr.10273s0097, Bostr.7128s0081, Bostr.2570s0028, Bostr.25993s0233, Bostr.23794s0220, Bostr.15654s0041, Bostr.0556s0008, Bostr.22157s0008, Bostr.20505s0016, Bostr.7867s1034, Bostr.6864s0249, Bostr.22252s0290, Bostr.13158s0118, Bostr.15697s0072, Bostr.11793s0043, Bostr.2902s0107,
Bostr.7867s0390, Bostr.0597s0122, Bostr.26833s0191, Bostr.29223s0145, Bostr.22252s0081, Bostr.7365s0024, Bostr.6251s0102, Bostr.23794s0367, Bostr.25219s0245, Bostr.19424s0660, Bostr.19424s0200, Bostr.7128s0252, Bostr.7867s1135, Bostr.9638s0089, Bostr.9345s0009, Bostr.7867s1254, Bostr.7867s0715, Bostr.10040s0100, Bostr.2021s0123, Bostr.2618s0038, Bostr.26959s0435, Bostr.20910s0012, Bostr.3148s0280, Bostr.25219s0117, Bostr.25463s0214,
Bostr.22252s0278, Bostr.15774s0253, Bostr.15774s0347, Bostr.15774s0254, Bostr.0697s0082, Bostr.3288s0214, Bostr.25219s0224, Bostr.19424s0939, Bostr.11793s0127, Bostr.14547s0016, Bostr.26959s0360, Bostr.25993s0388, Bostr.7128s0153, Bostr.23794s0266, Bostr.10273s0143, Bostr.4824s0071, Bostr.19424s0964, Bostr.13671s0001, Bostr.26675s0193, Bostr.25993s0181, Bostr.11568s0012, Bostr.3640s0054, Bostr.5325s0141, Bostr.7128s0251, Bostr.10689s0097,
Bostr.7867s1084, Bostr.25219s0383, Bostr.3288s0102, Bostr.7867s1393, Bostr.7128s0574, Bostr.26833s0742, Bostr.19424s0820, Bostr.25219s0120, Bostr.26959s0231, Bostr.2983s0205, Bostr.26675s0059, Bostr.26833s0712, Bostr.29827s0263, Bostr.15697s0013, Bostr.7128s0367, Bostr.2618s0027, Bostr.10040s0012, Bostr.25542s0236, Bostr.20903s0106, Bostr.0556s0609, Bostr.14881s0001, Bostr.26833s0304, Bostr.27991s0019, Bostr.7867s0949, Bostr.29044s0040,
Bostr.7867s0320, Bostr.5022s0107, Bostr.23794s0024, Bostr.15697s0085, Bostr.8819s0133, Bostr.15697s0187, Bostr.6769s0006, Bostr.19424s0982, Bostr.26959s0272, Bostr.20129s0201, Bostr.20910s0009, Bostr.2570s0164, Bostr.29223s0040, Bostr.2128s0132, Bostr.7867s0739, Bostr.7867s0312, Bostr.29223s0102, Bostr.20129s0230, Bostr.15697s0107, Bostr.15654s0046, Bostr.19427s0023, Bostr.20129s0296, Bostr.22252s0310, Bostr.26326s0160, Bostr.25219s0463,
Bostr.20129s0528, Bostr.7867s1389, Bostr.30275s0322, Bostr.20129s0390, Bostr.0124s0013, Bostr.13158s0289, Bostr.18473s0348, Bostr.19424s0907, Bostr.3288s0025, Bostr.7867s0833, Bostr.30275s0475, Bostr.12659s0029, Bostr.25219s0544, Bostr.7128s0691, Bostr.12659s0202, Bostr.7867s1278, Bostr.13671s0050, Bostr.19424s0788, Bostr.19424s1121, Bostr.23794s0474, Bostr.24399s0034, Bostr.12659s0243, Bostr.0697s0105, Bostr.23794s0731, Bostr.15654s0065,
Bostr.10199s0140, Bostr.19424s0659, Bostr.14419s0069, Bostr.10273s0293, Bostr.15697s0423, Bostr.7305s0083, Bostr.13129s0172, Bostr.0556s0313, Bostr.0568s0280, Bostr.13404s0056, Bostr.7365s0023, Bostr.13671s0370, Bostr.26675s0346, Bostr.29268s0001, Bostr.9345s0065, Bostr.10040s0244, Bostr.18351s0439, Bostr.7128s0264, Bostr.19424s0842, Bostr.15697s0455, Bostr.26675s0321, Bostr.22252s0182, Bostr.0597s0077, Bostr.0568s0373, Bostr.25993s0298,
Bostr.22252s0131, Bostr.28625s0292, Bostr.7867s0489, Bostr.3640s0006, Bostr.3359s0133, Bostr.13671s0257, Bostr.7128s0329, Bostr.8819s0058, Bostr.19424s0036, Bostr.22252s0112, Bostr.20505s0026, Bostr.25993s0372, Bostr.7867s0326, Bostr.17016s0004, Bostr.7867s0931, Bostr.15697s0186, Bostr.0124s0052, Bostr.25993s0366, Bostr.7903s0176, Bostr.26959s0165, Bostr.25993s0003, Bostr.4824s0045, Bostr.26959s0267, Bostr.15860s0005, Bostr.22252s0077,
Bostr.23794s0262, Bostr.29344s0001, Bostr.19424s0279, Bostr.26833s0736, Bostr.5763s0055, Bostr.7867s0451, Bostr.6251s0059, Bostr.0556s0587, Bostr.9638s0049, Bostr.26675s0024, Bostr.0124s0181, Bostr.0568s0003, Bostr.2983s0223, Bostr.12302s0102, Bostr.3640s0005, Bostr.26833s0707, Bostr.23794s0598, Bostr.22252s0306, Bostr.23794s0430, Bostr.7128s0461, Bostr.26675s0437, Bostr.2128s0169, Bostr.7867s0575, Bostr.22157s0068, Bostr.7128s0282,
Bostr.27991s0189, Bostr.26959s0417, Bostr.7867s0977, Bostr.13158s0240, Bostr.26833s0073, Bostr.2570s0101, Bostr.6864s0045, Bostr.3359s0134, Bostr.7867s0478, Bostr.10273s0163, Bostr.9345s0057, Bostr.24513s0190, Bostr.5763s0067, Bostr.3359s0042, Bostr.0556s0123, Bostr.30275s0321, Bostr.15697s0227, Bostr.3359s0110, Bostr.30275s0165, Bostr.7867s0407, Bostr.10040s0101, Bostr.8819s0014, Bostr.0568s0473, Bostr.3359s0135, Bostr.7867s0608,
Bostr.24399s0001, Bostr.26833s0677, Bostr.26675s0436, Bostr.19424s0120, Bostr.10199s0059, Bostr.6251s0130, Bostr.25219s0113, Bostr.20129s0119, Bostr.27991s0078, Bostr.7128s0635, Bostr.2902s0266, Bostr.22157s0150, Bostr.20129s0136, Bostr.29223s0123, Bostr.22252s0108, Bostr.19046s0078, Bostr.7867s1468, Bostr.13175s0100, Bostr.2902s0075, Bostr.7867s0708, Bostr.10689s0119, Bostr.12659s0384, Bostr.10040s0213, Bostr.13129s0404, Bostr.15654s0016,
Bostr.14419s0061, Bostr.7867s0740, Bostr.25542s0040, Bostr.3640s0003, Bostr.0556s0331, Bostr.7867s1171, Bostr.26833s0862, Bostr.19424s0740, Bostr.7200s0030, Bostr.7128s0240, Bostr.26833s0612, Bostr.0568s0501, Bostr.3751s0011, Bostr.5325s0111, Bostr.3359s0038, Bostr.23794s0225, Bostr.26959s0008, Bostr.0568s0210, Bostr.7128s0034, Bostr.7903s0159, Bostr.10058s0037, Bostr.25570s0009, Bostr.3288s0133, Bostr.28625s0179, Bostr.2570s0123,
Bostr.14881s0003, Bostr.26527s0232, Bostr.25219s0299, Bostr.26527s0442, Bostr.28243s0060, Bostr.3148s0270, Bostr.5325s0096, Bostr.25993s0223, Bostr.0597s0075, Bostr.3640s0020, Bostr.19424s1046, Bostr.26675s0187, Bostr.20129s0182, Bostr.7305s0031, Bostr.6864s0200, Bostr.2902s0046, Bostr.13129s0343, Bostr.26833s0180, Bostr.15697s0199, Bostr.23794s0303, Bostr.7867s1458, Bostr.6864s0225, Bostr.25494s0049, Bostr.5325s0043, Bostr.23794s0162,
Bostr.1460s0134, Bostr.7867s0883, Bostr.25219s0223, Bostr.0568s0521, Bostr.18473s0195, Bostr.30275s0195, Bostr.19424s0796, Bostr.25463s0225, Bostr.0568s0149, Bostr.7867s0449, Bostr.15697s0341, Bostr.23794s0649, Bostr.13158s0106, Bostr.9345s0010, Bostr.3148s0026, Bostr.7867s0513, Bostr.7867s0532, Bostr.13083s0047, Bostr.2902s0364, Bostr.19424s0563, Bostr.12302s0141, Bostr.26833s0428, Bostr.20903s0062, Bostr.7867s0707, Bostr.18351s0027,
Bostr.12302s0124, Bostr.26527s0131, Bostr.26833s0531, Bostr.18351s0311, Bostr.15697s0382, Bostr.11793s0032, Bostr.13129s0419, Bostr.25993s0395, Bostr.26833s0174, Bostr.12659s0100, Bostr.15697s0057, Bostr.18473s0319, Bostr.12302s0004, Bostr.19424s1013, Bostr.9638s0084, Bostr.26833s0697, Bostr.22252s0206, Bostr.0124s0038, Bostr.22252s0342, Bostr.15697s0162, Bostr.23794s0403, Bostr.0899s0002, Bostr.19046s0026, Bostr.9345s0033, Bostr.22252s0134,
Bostr.2902s0372, Bostr.27991s0219, Bostr.7128s0607, Bostr.13208s0046, Bostr.9345s0043, Bostr.7128s0300, Bostr.13129s0173, Bostr.20129s0355, Bostr.5763s0080, Bostr.24513s0061, Bostr.0556s0328, Bostr.13671s0465, Bostr.10273s0479, Bostr.12302s0104, Bostr.3148s0142, Bostr.19424s0347, Bostr.19424s0808, Bostr.1460s0172, Bostr.3640s0014, Bostr.25542s0189, Bostr.22157s0106, Bostr.18473s0032, Bostr.13129s0055, Bostr.28625s0197, Bostr.2199s0018,
Bostr.26833s0900, Bostr.25993s0367, Bostr.2902s0218, Bostr.13129s0229, Bostr.6864s0138, Bostr.2021s0132, Bostr.15697s0236, Bostr.0556s0314, Bostr.25993s0024, Bostr.19046s0068, Bostr.20505s0094, Bostr.13671s0078, Bostr.3148s0023, Bostr.23794s0170, Bostr.12645s0002, Bostr.6864s0168, Bostr.16335s0073, Bostr.26675s0405, Bostr.3751s0003, Bostr.20903s0063, Bostr.0568s0475, Bostr.16335s0074, Bostr.10273s0046, Bostr.30275s0351, Bostr.13158s0290,
Bostr.26527s0373, Bostr.26833s0773, Bostr.23794s0543, Bostr.0556s0260, Bostr.7365s0057, Bostr.7867s0512, Bostr.22157s0050, Bostr.0568s0267, Bostr.18473s0305, Bostr.13129s0250, Bostr.26326s0093, Bostr.3288s0089, Bostr.13129s0403, Bostr.7867s0603, Bostr.18473s0109, Bostr.25219s0527, Bostr.23794s0360, Bostr.29827s0221, Bostr.7867s0988, Bostr.25542s0066, Bostr.18351s0253, Bostr.7128s0606, Bostr.0568s0338, Bostr.10273s0039, Bostr.10273s0218,
Bostr.3288s0175, Bostr.0597s0175, Bostr.12659s0325, Bostr.19424s1091, Bostr.7128s0137, Bostr.25993s0230, Bostr.26527s0041, Bostr.9345s0049, Bostr.12659s0120, Bostr.15774s0059, Bostr.15697s0216, Bostr.5022s0099, Bostr.26326s0073, Bostr.19424s0280, Bostr.23794s0607, Bostr.18351s0430, Bostr.25463s0081, Bostr.2618s0009, Bostr.0568s0024, Bostr.7867s1617, Bostr.26833s0952, Bostr.16335s0077, Bostr.25219s0394, Bostr.28243s0040, Bostr.25219s0071,
Bostr.5325s0110, Bostr.26959s0233, Bostr.13175s0002, Bostr.13129s0027, Bostr.13129s0426, Bostr.0124s0014, Bostr.7867s0978, Bostr.2570s0005, Bostr.20129s0090, Bostr.24513s0179, Bostr.7867s0567, Bostr.10199s0086, Bostr.2902s0028, Bostr.6864s0134, Bostr.10040s0035, Bostr.20055s0039, Bostr.28625s0153, Bostr.7867s1469, Bostr.26527s0277, Bostr.22252s0189, Bostr.25219s0395, Bostr.5763s0031, Bostr.2902s0336, Bostr.13671s0458, Bostr.29044s0062,
Bostr.6864s0165, Bostr.0556s0793, Bostr.16335s0050, Bostr.23794s0608, Bostr.26833s0373, Bostr.7128s0138, Bostr.18473s0166, Bostr.26326s0063, Bostr.26527s0081, Bostr.3288s0169, Bostr.5763s0014, Bostr.5763s0013, Bostr.7867s0006, Bostr.24513s0112, Bostr.12659s0190, Bostr.23794s0157, Bostr.0568s0291, Bostr.26959s0011, Bostr.7867s1343, Bostr.18351s0061, Bostr.7200s0051, Bostr.22157s0083, Bostr.20055s0040, Bostr.6864s0036, Bostr.10273s0215,
Bostr.30275s0147, Bostr.19424s0906, Bostr.30275s0369, Bostr.13129s0405, Bostr.25542s0218, Bostr.7903s0167, Bostr.29223s0136, Bostr.13671s0075, Bostr.0597s0171, Bostr.19424s1131, Bostr.24513s0138, Bostr.13158s0319, Bostr.3640s0093, Bostr.25993s0371, Bostr.23794s0597, Bostr.25219s0311, Bostr.12659s0014, Bostr.10273s0443, Bostr.0568s0322, Bostr.7903s0075, Bostr.26833s0897, Bostr.2902s0232, Bostr.12659s0348, Bostr.2983s0185, Bostr.19424s0427,
Bostr.13158s0354, Bostr.11568s0010, Bostr.25219s0040, Bostr.7128s0265, Bostr.13129s0255, Bostr.26527s0205, Bostr.13158s0095, Bostr.0556s0094, Bostr.20903s0005, Bostr.0568s0477, Bostr.25542s0200, Bostr.25542s0013, Bostr.7305s0087, Bostr.6864s0067, Bostr.13129s0154, Bostr.10273s0434, Bostr.26527s0441, Bostr.1460s0113, Bostr.7867s1423, Bostr.0568s0328, Bostr.10040s0104, Bostr.25993s0004, Bostr.7867s0763, Bostr.26959s0173, Bostr.27991s0191,
Bostr.25542s0117, Bostr.22252s0058, Bostr.7128s0477, Bostr.7867s0208, Bostr.25542s0018, Bostr.25463s0046, Bostr.20129s0160, Bostr.2902s0162, Bostr.7903s0078, Bostr.22252s0060, Bostr.28625s0293, Bostr.9017s0008, Bostr.6758s0076, Bostr.7128s0074, Bostr.22157s0030, Bostr.9017s0012, Bostr.20903s0174, Bostr.6758s0017, Bostr.26675s0384, Bostr.26833s0902, Bostr.7867s1430, Bostr.0568s0496, Bostr.28625s0146, Bostr.9345s0008, Bostr.0556s0258,
Bostr.29827s0001, Bostr.25463s0247, Bostr.2902s0231, Bostr.10040s0013, Bostr.13671s0174, Bostr.0568s0559, Bostr.23794s0577, Bostr.20129s0209, Bostr.23794s0357, Bostr.28625s0190, Bostr.20055s0075, Bostr.19046s0044, Bostr.3640s0055, Bostr.3640s0179, Bostr.7867s1407, Bostr.7867s0849, Bostr.25993s0275, Bostr.2570s0211, Bostr.23794s0713, Bostr.4824s0055, Bostr.26675s0037, Bostr.12659s0083, Bostr.14419s0068, Bostr.20903s0168, Bostr.7867s0701,
Bostr.20129s0037, Bostr.18473s0284, Bostr.10199s0118, Bostr.15697s0288, Bostr.26675s0294, Bostr.20505s0105, Bostr.29827s0054, Bostr.19424s0361, Bostr.26527s0243, Bostr.7867s0160, Bostr.28625s0264, Bostr.3359s0046, Bostr.28625s0295, Bostr.25993s0337, Bostr.25463s0239, Bostr.7867s1403, Bostr.29223s0041, Bostr.0697s0120, Bostr.25542s0122, Bostr.6864s0196, Bostr.7200s0095, Bostr.13671s0149, Bostr.10689s0096, Bostr.22157s0057, Bostr.19424s0210,
Bostr.3359s0181, Bostr.12722s0030, Bostr.10689s0042, Bostr.25542s0219, Bostr.13158s0353, Bostr.25494s0048, Bostr.14419s0062, Bostr.0124s0138, Bostr.30275s0022, Bostr.3148s0132, Bostr.7867s0683, Bostr.1601s0004, Bostr.0697s0133, Bostr.11793s0037, Bostr.6251s0164, Bostr.28625s0198, Bostr.22252s0279, Bostr.26833s0845, Bostr.29827s0159, Bostr.25219s0037, Bostr.27895s0125, Bostr.20903s0103, Bostr.19424s0450, Bostr.25993s0174, Bostr.23794s0784,
Bostr.19424s0851, Bostr.7867s0834, Bostr.26326s0156, Bostr.5763s0068, Bostr.0697s0010, Bostr.2570s0252, Bostr.3288s0073, Bostr.6864s0245, Bostr.7867s1246, Bostr.10273s0471, Bostr.22252s0107, Bostr.15774s0039, Bostr.7867s1078, Bostr.7867s1157, Bostr.0568s0190, Bostr.29044s0104, Bostr.20129s0506, Bostr.19424s0916, Bostr.25219s0310, Bostr.7903s0136, Bostr.23794s0387, Bostr.19424s0273, Bostr.29827s0253, Bostr.22252s0348, Bostr.13671s0244,
Bostr.3640s0049, Bostr.0556s0478, Bostr.23794s0831, Bostr.13671s0177, Bostr.25463s0271, Bostr.15697s0375, Bostr.12659s0421, Bostr.18351s0422, Bostr.2983s0181, Bostr.23794s0330, Bostr.7128s0184, Bostr.13671s0148, Bostr.3148s0267, Bostr.19424s0179, Bostr.13129s0162, Bostr.18473s0114, Bostr.15697s0068, Bostr.22252s0080, Bostr.18351s0401, Bostr.29827s0122, Bostr.2983s0184, Bostr.19424s0360, Bostr.26959s0247, Bostr.28794s0002, Bostr.29505s0024,
Bostr.2199s0002, Bostr.8705s0001, Bostr.28243s0022, Bostr.15697s0063, Bostr.5022s0010, Bostr.26833s0737, Bostr.25463s0354, Bostr.23794s0562, Bostr.13175s0051, Bostr.25375s0016, Bostr.13129s0369, Bostr.23794s0502, Bostr.20505s0057, Bostr.0124s0174, Bostr.7867s0654, Bostr.20055s0101, Bostr.23794s0351, Bostr.20903s0053, Bostr.13129s0497, Bostr.27895s0050, Bostr.12722s0036, Bostr.26675s0208, Bostr.30275s0335, Bostr.12302s0083, Bostr.6864s0069,
Bostr.7128s0346, Bostr.0556s0067, Bostr.3359s0089, Bostr.26326s0104, Bostr.20129s0044, Bostr.24513s0056, Bostr.26833s0498, Bostr.23794s0857, Bostr.19424s0848, Bostr.16335s0080, Bostr.26833s0143, Bostr.30275s0065, Bostr.23794s0708, Bostr.1460s0142, Bostr.30275s0023, Bostr.13218s0001, Bostr.10273s0168, Bostr.0597s0133, Bostr.12302s0013, Bostr.20505s0107, Bostr.26833s0142, Bostr.7867s0759, Bostr.26959s0205, Bostr.20505s0087, Bostr.25542s0177,
Bostr.0568s0068, Bostr.7903s0072, Bostr.2902s0303, Bostr.7903s0131, Bostr.26527s0465, Bostr.13158s0021, Bostr.25463s0212, Bostr.19424s0778, Bostr.2618s0063, Bostr.20910s0015, Bostr.26527s0040, Bostr.22252s0127, Bostr.20505s0033, Bostr.12302s0164, Bostr.0568s0478, Bostr.25993s0243, Bostr.26675s0060, Bostr.19424s0582, Bostr.2902s0220, Bostr.19424s0902, Bostr.24399s0036, Bostr.25219s0094, Bostr.14881s0010, Bostr.26833s0942, Bostr.3288s0053,
Bostr.25542s0166, Bostr.13129s0490, Bostr.25993s0293, Bostr.19424s0789, Bostr.0697s0021, Bostr.2570s0067, Bostr.0597s0098, Bostr.7867s0828, Bostr.23794s0464, Bostr.23794s0241, Bostr.19424s1088, Bostr.20129s0345, Bostr.25219s0003, Bostr.2902s0144, Bostr.0556s0066, Bostr.23794s0568, Bostr.26833s0088, Bostr.6251s0013, Bostr.0556s0718, Bostr.0597s0120, Bostr.7867s1421, Bostr.25993s0060, Bostr.2902s0021, Bostr.11793s0030, Bostr.7200s0191,
Bostr.10689s0130, Bostr.3359s0163, Bostr.18351s0203, Bostr.6251s0057, Bostr.1040s0023, Bostr.2021s0109, Bostr.26833s0105, Bostr.25542s0123, Bostr.13083s0023, Bostr.23794s0476
